Organism: Chlamydomonas reinhardtii
Source: MapMan bin assignment (MapMan 3, JGI v5.5)

Aspartate protease (1):
- CHLRE_02g078858v5 (uncharacterized protein)

MapMan bin: signalling > misc;minor CHO metabolism > galactose;protein > degradation
Parent bin: signalling > misc;minor CHO metabolism > galactose;protein
Child terms with annotated genes: signalling > misc;minor CHO metabolism > galactose;protein > degradation > aspartate protease (1)
